Organism: Tsukamurella paurometabola DSM 20162, genome GCF_000092225.1 (Actinomycetota); 8 of 12 orthologous groups of one pathway present.

- AtpA, FoF1-type ATP synthase, alpha subunit (COG0056; EC 7.1.2.2): TPAU_RS06265 (WP_013125922.1, 544 aa)
- AtpD, FoF1-type ATP synthase, beta subunit (COG0055; EC 7.1.2.2): TPAU_RS06275 (WP_013125924.1, 481 aa)
- AtpG, FoF1-type ATP synthase, gamma subunit (COG0224; EC 7.1.2.2): TPAU_RS06270 (WP_013125923.1, 306 aa)
- AtpH, FoF1-type ATP synthase, delta subunit (COG0712; EC 7.1.2.2): TPAU_RS06260 (WP_013125921.1, 448 aa)
- AtpC, FoF1-type ATP synthase, epsilon subunit (COG0355; EC 7.1.2.2): TPAU_RS06280 (WP_013125925.1, 127 aa)
- AtpB, FoF1-type ATP synthase, membrane subunit a (COG0356; EC 7.1.2.2): TPAU_RS06245 (WP_013125918.1, 250 aa)
- AtpF, FoF1-type ATP synthase, membrane subunit b or b' (COG0711; EC 7.1.2.2): TPAU_RS06255 (WP_013125920.1, 170 aa), TPAU_RS06260 (WP_013125921.1, 448 aa)
- AtpE, FoF1-type ATP synthase, membrane subunit c/Archaeal/vacuolar-type H+-ATPase, subunit K (COG0636; EC 7.1.2.2): TPAU_RS06250 (WP_013125919.1, 81 aa), TPAU_RS11475 (WP_013126921.1, 89 aa)
Not found in this genome: AtpI (COG3312), AtpZ (COG5336), Atp1 (COG5756), AtpR (COG5757)

Pathway or system: FoF1-type ATP synthase.
